MapMan bin: Redox homeostasis > ascorbate-based redox regulation > ascorbate metabolism > ascorbate transporter
Species: Selaginella moellendorffii
Database: MapMan bin assignment (PLAZA 5.0)
Identifier: 10.5.6.3
Parent bin: Redox homeostasis > ascorbate-based redox regulation > ascorbate metabolism

Genes assigned to this bin (1):
- SMO164G0200
